Homologous recombination - Thermoanaerobacterium sp. RBIITD
KEGG pathway thed03440
Organism: Thermoanaerobacterium sp. RBIITD (Prokaryotes > Bacteria > Clostridia > Thermoanaerobacterium)
Genes are placed on KEGG's reference pathway by orthology. The organism may not use every step.
Only part of this genome's gene assignments is listed here.
Class: Genetic Information Processing > Replication and repair

## Genes
SAMN05660242_3294: polyribonucleotide nucleotidyltransferase [K00962; EC 2.7.7.8]
SAMN05660242_3277: Exodeoxyribonuclease I subunit D [K03547]
SAMN05660242_0630: exodeoxyribonuclease V alpha subunit [K03581; EC 3.1.11.5]
